A KEGG organism pathway
Organism: Ostrinia furnacalis (Asian corn borer) (Eukaryotes > Animals > Insects > Lepidoptera)
Derived from the reference map by orthology, which does not show that the pathway is active here.

[Genes]
114352059: polyubiquitin-B [K08770]
114356325: polyubiquitin-C [K08770]
114358569: polyubiquitin-C [K08770]
RpL40 (114363453): ubiquitin-60S ribosomal protein L40 [K02927]
RpS27A (114353436): ubiquitin-40S ribosomal protein S27a [K02977]
Uba1 (114363864): ubiquitin-like modifier-activating enzyme 1 [K03178; EC 6.2.1.45]
Aos1 (114358181): SUMO-activating enzyme subunit 1 [K10684; EC 6.2.1.45]
Uba2 (114362812): SUMO-activating enzyme subunit 2 [K10685; EC 6.2.1.45]
Uba3 (114358561): NEDD8-activating enzyme E1 catalytic subunit [K10686; EC 6.2.1.64]
Ubc6 (114351555): ubiquitin-conjugating enzyme E2-17 kDa [K10573; EC 2.3.2.23]
vih (114350419): ubiquitin-conjugating enzyme E2 C [K06688; EC 2.3.2.23]
eff (114356624): ubiquitin-conjugating enzyme E2-17 kDa [K06689; EC 2.3.2.23]
114366066: ubiquitin-conjugating enzyme E2-24 kDa isoform X1 [K20217; EC 2.3.2.23]
114364273: NEDD8-conjugating enzyme UBE2F-like [K10687; EC 2.3.2.34]
Ube2g1 (114361919): ubiquitin-conjugating enzyme E2 G1 isoform X1 [K10575; EC 2.3.2.23]
Ubc7 (114354691): ubiquitin-conjugating enzyme E2 G2 isoform X1 [K04555; EC 2.3.2.23]
UbcE2H (114362200): ubiquitin-conjugating enzyme E2 H [K10576; EC 2.3.2.23]
lwr (114353804): SUMO-conjugating enzyme UBC9-A [K10577]
114352278: ubiquitin-conjugating enzyme E2 J1-like [K10578; EC 2.3.2.23]
114362194: ubiquitin-conjugating enzyme E2 J2-like [K04554; EC 2.3.2.23]
Ubc4 (114355066): ubiquitin-conjugating enzyme E2-22 kDa [K04649; EC 2.3.2.23]
Ubc10 (114364205): ubiquitin-conjugating enzyme E2 L3 [K04552; EC 2.3.2.23]
UbcE2M (114350650): NEDD8-conjugating enzyme Ubc12 [K10579; EC 2.3.2.34]
Ubc13 (114358197): ubiquitin-conjugating enzyme E2 N [K10580; EC 2.3.2.23]
114354770: (E3-independent) E2 ubiquitin-conjugating enzyme isoform X1 [K10581; EC 2.3.2.24]
114354138: ubiquitin-conjugating enzyme E2 Q2 [K10582; EC 2.3.2.23]
114359884: ubiquitin-conjugating enzyme E2Q-like protein 1 [K10582; EC 2.3.2.23]
114359611: ubiquitin-conjugating enzyme E2 R2 [K02207; EC 2.3.2.23]
114350776: ubiquitin-conjugating enzyme E2 S [K10583; EC 2.3.2.23]
114350754: probable ubiquitin-conjugating enzyme E2 W-A [K10688; EC 2.3.2.23, 2.3.2.25]
114350917: ubiquitin-conjugating enzyme E2 W [K10688; EC 2.3.2.23, 2.3.2.25]
Bruce (114364709): baculoviral IAP repeat-containing protein 6-like [K10586; EC 2.3.2.23]
Ube3a (114355307): ubiquitin-protein ligase E3A [K10587; EC 2.3.2.26]
114366585: ubiquitin-protein ligase E3B-like [K10588; EC 2.3.2.26]
114351681: ubiquitin-protein ligase E3C [K10589; EC 2.3.2.26]
Smurf (114365558): E3 ubiquitin-protein ligase SMURF1-like [K04678; EC 2.3.2.26]
Su(dx) (114364699): E3 ubiquitin-protein ligase Su(dx) [K05633; EC 2.3.2.26]
ctrip (114355723): E3 ubiquitin-protein ligase TRIP12 isoform X1 [K10590; EC 2.3.2.26]
Nedd4 (114364868): E3 ubiquitin-protein ligase Nedd-4 isoform X1 [K10591; EC 2.3.2.26]
hyd (114355509): E3 ubiquitin-protein ligase UBR5 isoform X1 [K10593; EC 2.3.2.26]
HERC2 (114364824): probable E3 ubiquitin-protein ligase HERC2 [K10595; EC 2.3.2.26]
Herc4 (114363831): probable E3 ubiquitin-protein ligase HERC4 isoform X1 [K10615; EC 2.3.2.26]
Ube4A (114356760): ubiquitin conjugation factor E4 A isoform X1 [K10596; EC 2.3.2.27]
Ube4B (114353736): ubiquitin conjugation factor E4 B isoform X1 [K10597; EC 2.3.2.27]
STUB1 (114359530): E3 ubiquitin-protein ligase CHIP [K09561; EC 2.3.2.27]
114366064: RING-type E3 ubiquitin-protein ligase PPIL2 [K10598; EC 5.2.1.8]
Prp19 (114351317): pre-mRNA-processing factor 19 [K10599; EC 2.3.2.27]
114353395: E3 ubiquitin-protein ligase Mdm2-like [K06643; EC 2.3.2.27]
114360496: E3 ubiquitin-protein ligase CBL-like [K04707; EC 2.3.2.27]
114353816: E3 ubiquitin-protein ligase SIAH1-like [K04506; EC 2.3.2.27]
114358392: E3 ubiquitin-protein ligase SIAH1-like [K04506; EC 2.3.2.27]
114361017: cysteine and histidine-rich protein 1 isoform X1 [K04506; EC 2.3.2.27]
114364070: TNF receptor-associated factor 4-like [K03175; EC 2.3.2.27]
Rchy1 (114356510): RING finger and CHY zinc finger domain-containing protein 1 [K10144; EC 2.3.2.27]
Iap (114350248): death-associated inhibitor of apoptosis 1-like isoform X1 [K16061]
Su(var)2-10 (114360814): E3 SUMO-protein ligase PIAS2 isoform X1 [K04706; EC 2.3.2.-]
sip3 (114356380): E3 ubiquitin-protein ligase synoviolin B [K10601; EC 2.3.2.27]
114364262: breast cancer type 1 susceptibility protein homolog [K10605; EC 2.3.2.27]
Fancl (114359860): E3 ubiquitin-protein ligase FANCL [K10606; EC 2.3.2.27]
114364045: uncharacterized protein LOC114364045 [K10608; EC 2.3.2.27]
Roc1a (114365077): RING-box protein 1A [K03868; EC 2.3.2.32]
Cul1 (114362015): cullin-1 isoform X1 [K03347]
SkpA (114365087): S-phase kinase-associated protein 1 [K03094]
slmb (114354251): F-box/WD repeat-containing protein 11-like isoform X1 [K03362]
114356154: beta-TrCP-like [K03362]
114357778: S-phase kinase-associated protein 2 [K03875]
ago (114366041): F-box/WD repeat-containing protein 7 isoform X1 [K10260]
Cul2 (114356435): cullin-2 isoform X1 [K03870]
EloC (114355324): elongin-C [K03872]
114353375: elongin-B [K03873]
EloB (114353376): elongin-B-like [K03873]
Vhl (114363229): von Hippel-Lindau tumor suppressor homolog [K03871]
Cul3 (114352008): cullin-3 isoform X1 [K03869]
114352346: kelch-like ECH-associated protein 1 isoform X1 [K10456]
RhoBTB (114357091): rho-related BTB domain-containing protein 1 [K07868]
Cul4 (114360442): cullin-4A [K10609]
pic (114364887): DNA damage-binding protein 1 [K10610]
abo (114356327): DET1 homolog [K10571]
Roc2 (114349748): RING-box protein 2-like [K10611]
Cul5 (114351121): cullin-5 [K10612]
morula (114360796): anaphase-promoting complex subunit 2 [K03349]
fzy (114358430): cell division cycle protein 20 homolog [K03363]
114362950: protein cortex-like isoform X1 [K03363]
fzr (114360760): fizzy-related protein homolog [K03364]
shtd (114349942): anaphase-promoting complex subunit 1 isoform X1 [K03348]
Cdc27 (114363718): cell division cycle protein 27 homolog [K03350]
APC4 (114358087): anaphase-promoting complex subunit 4 [K03351]
ida (114364728): anaphase-promoting complex subunit 5 isoform X1 [K03352]
Cdc16 (114362929): cell division cycle protein 16 homolog [K03353]
114349640: cell division cycle protein 23 homolog isoform X1 [K03355]
APC10 (114354758): anaphase-promoting complex subunit 10 [K03357]
114359102: anaphase-promoting complex subunit 15-like [K25228]
114359163: anaphase-promoting complex subunit 15B-like [K25228]

The pathway described above: Ubiquitin mediated proteolysis - Ostrinia furnacalis (Asian corn borer)
KEGG pathway ofu04120
Class: Genetic Information Processing > Folding, sorting and degradation

Protein ubiquitination plays an important role in eukaryotic cellular processes. It mainly functions as a signal for 26S proteasome dependent protein degradation. The addition of ubiquitin to proteins being degraded is performed by a reaction cascade consisting of three enzymes, named E1 (ubiquitin activating enzyme), E2 (ubiquitin conjugating enzyme), and E3 (ubiquitin ligase). Each E3 has specificity to its substrate, or proteins to be targeted by ubiquitination. Many E3s are discovered in eukaryotes and they are classified into four types: HECT type, U-box type, single RING-finger type, and multi-subunit RING-finger type. Multi-subunit RING-finger E3s are exemplified by cullin-Rbx E3s and APC/C. They consist of a RING-finger-containing subunit (RBX1 or RBX2) that functions to bind E2s, a scaffold-like cullin molecule, adaptor proteins, and a target recognizing subunit that binds substrates.

[Related pathways]
Proteasome
